Pathway: Selenocompound metabolism - Thiomicrorhabdus xiamenensis
KEGG pathway txa00450
Organism: Thiomicrorhabdus xiamenensis (Prokaryotes > Bacteria > other Gammaproteobacteria > Thiomicrorhabdus)
Derived from the reference map by orthology, which does not show that the pathway is active here.
Class: Metabolism > Metabolism of other amino acids

## Reactions
L-Selenocysteine => L-Alanine + Hydrogen selenide. L-Selenocysteine + Reduced acceptor <=> Hydrogen selenide + L-Alanine + Acceptor (R03599, EC 4.4.1.16). Catalysed by cysteine desulfurase / selenocysteine lyase: HQN79_03595.
Hydrogen selenide => Selenophosphoric acid. ATP + Hydrogen selenide + H2O <=> AMP + Selenophosphoric acid + Orthophosphate (R03595, EC 2.7.9.3). Catalysed by selenide, water dikinase: selD (HQN79_01440).
L-Selenocystathionine => Selenohomocysteine. L-Selenocystathionine + H2O <=> Selenohomocysteine + Ammonia + Pyruvate (R04941, EC 4.4.1.13). Catalysed by cysteine-S-conjugate beta-lyase: HQN79_11665.
Selenohomocysteine => L-Selenomethionine. Selenohomocysteine + 5-Methyltetrahydropteroyltri-L-glutamate <=> L-Selenomethionine + Tetrahydropteroyltri-L-glutamate (R09365, EC 2.1.1.13, 2.1.1.14). Catalysed by 5-methyltetrahydrofolate--homocysteine methyltransferase: metH (HQN79_01220); 5-methyltetrahydropteroyltriglutamate--homocysteine methyltransferase: metE (HQN79_04320).
L-Selenomethionine => Selenomethionyl-tRNA(Met). ATP + L-Selenomethionine + tRNA(Met) <=> AMP + Diphosphate + Selenomethionyl-tRNA(Met) (R04773, EC 6.1.1.10). Catalysed by methionyl-tRNA synthetase: metG (HQN79_05505).
Selenite => Hydrogen selenide. Hydrogen selenide + 3 NADP+ + 3 H2O <=> Selenite + 3 NADPH + 5 H+ (R03596, EC 1.8.1.9). Catalysed by thioredoxin reductase (NADPH): trxB (HQN79_08045).
Methylselenic acid => Methaneselenol. 2 NADPH + 2 H+ + Methylselenic acid <=> 2 NADP+ + 2 H2O + Methaneselenol (R09372, EC 1.8.1.9). Catalysed by thioredoxin reductase (NADPH): trxB.
